Organism: Zoysia japonica ssp. nagirizaki
Source: MapMan bin assignment (PLAZA 5.0)

Component (2):
Zjn_sc00147.1.g00340.1.sm.mkhc Zjn_sc00027.1.g06420.1.am.mk

MapMan bin: DNA damage response > homologous recombination repair (HR) > BRCA1-BARD1 DNA-damage response heterodimer
Identifier: 14.3.1
Parent bin: DNA damage response > homologous recombination repair (HR)
Child terms with annotated genes: DNA damage response > homologous recombination repair (HR) > BRCA1-BARD1 DNA-damage response heterodimer > component BRCA1/BARD1 (2)
